Protein biosynthesis > organellar translation machinery > plastidial ribosome biogenesis > large ribosomal subunit proteome > component *(bL31c)
Solanum tuberosum, MapMan bin assignment (Mercator4 v7, UniTato)

Identifier: 17.6.2.2.26
Parent bin: Protein biosynthesis > organellar translation machinery > plastidial ribosome biogenesis > large ribosomal subunit proteome

Genes assigned to this bin (1):
- Soltu.DM.04G035720
